MapMan bin: Multi-process regulation > G-protein-dependent signalling > heterotrimeric G-protein complex > component gamma
Species: Vanilla planifolia
Database: MapMan bin assignment (PLAZA 5.0)
Identifier: 27.9.2.4
Parent bin: Multi-process regulation > G-protein-dependent signalling > heterotrimeric G-protein complex

Genes assigned to this bin (4):
HPP92_000928, HPP92_004363, HPP92_014055, HPP92_016238
